MapMan bin: Chromatin organisation > post-translational histone modification > histone deacetylation > HD1 histone deacetylase family > class-I histone deacetylase activities > SNL-HDA19 histone deacetylase complex > associated component SAP30
Species: Setaria viridis
Database: MapMan bin assignment (PLAZA 5.0)
Identifier: 12.3.2.1.1.2.4
Parent bin: Chromatin organisation > post-translational histone modification > histone deacetylation > HD1 histone deacetylase family > class-I histone deacetylase activities > SNL-HDA19 histone deacetylase complex

Genes assigned to this bin (2):
- LOC117838256 (uncharacterized LOC117838256)
- LOC117862445 (uncharacterized LOC117862445)
